# Protein export - Chloracidobacterium validum
KEGG pathway cvl03060
Organism: Chloracidobacterium validum (Prokaryotes > Bacteria > Acidobacteriota > Chloracidobacterium)
Derived from the reference map by orthology, which does not show that the pathway is active here.
Class: Genetic Information Processing > Folding, sorting and degradation

[Genes]
- secY (J8C06_03345): preprotein translocase subunit SecY [K03076]
- secE (J8C06_01815): preprotein translocase subunit SecE [K03073]
- secG (J8C06_10640): preprotein translocase subunit SecG [K03075]
- secD (J8C06_00610): protein translocase subunit SecD [K03072]
- secF (J8C06_00615): protein translocase subunit SecF [K03074]
- yajC (J8C06_09290): preprotein translocase subunit YajC [K03210]
- yidC (J8C06_06140): membrane protein insertase YidC [K03217]
- secA (J8C06_03945): preprotein translocase subunit SecA [K03070; EC 7.4.2.8]
- ffh (J8C06_08505): signal recognition particle protein [K03106; EC 3.6.5.4]
- ftsY (J8C06_04565): signal recognition particle-docking protein FtsY [K03110]
- J8C06_01220: ArsA family ATPase [K01551; EC 7.3.2.7, 7.3.-.-]
- J8C06_06235: ArsA family ATPase [K01551; EC 7.3.2.7, 7.3.-.-]
- J8C06_10610: TRC40/GET3/ArsA family transport-energizing ATPase [K01551; EC 7.3.2.7, 7.3.-.-]
- J8C06_05975: twin-arginine translocase TatA/TatE family subunit [K03116]
- J8C06_10000: twin-arginine translocase TatA/TatE family subunit [K03116]
- tatC (J8C06_09995): twin-arginine translocase subunit TatC [K03118]
- lepB (J8C06_02550): signal peptidase I [K03100; EC 3.4.21.89]
- lepB (J8C06_03920): signal peptidase I [K03100; EC 3.4.21.89]
- lspA (J8C06_00795): signal peptidase II [K03101; EC 3.4.23.36]
- J8C06_02445: S24/S26 family peptidase [K13280; EC 3.4.21.89]
- J8C06_15090: S24/S26 family peptidase [K13280; EC 3.4.21.89]
